EMBL GEMs Microbacterium testaceum StLB037: Oxidative Phosphorylation
Organism: Microbacterium testaceum StLB037
13 reactions and 17 genes.
The model file names no subsystems; reactions are grouped by the subsystem or pathway that their identifiers have in BiGG, VMH, KEGG or MetaCyc, so a group may be only a fragment of its pathway.

1. L-Lactate dehydrogenase (ubiquinone), EC 1.1.2.3
   L-Lactate + Ubiquinone-8 → Pyruvate + Ubiquinol-8  (cytosol)
   Genes: WP_013585091.1

2. Pyruvate oxidase
   H2O + Pyruvate + Ubiquinone-8 → Acetate + CO2 + Ubiquinol-8  (cytosol)
   Genes: WP_013583290.1

3. L-Lactate dehydrogenase (menaquinone), EC 1.1.2.3
   L-Lactate + Menaquinone 8 → Menaquinol 8 + Pyruvate  (cytosol)
   Genes: WP_013585091.1

4. NADH dehydrogenase (menaquinone-8 & 0 protons)
   H+ + Menaquinone 8 + NADH → Menaquinol 8 + NAD+  (cytosol)
   Genes: WP_013585643.1 or WP_043363079.1

5. NADH dehydrogenase (ubiquinone-8 )
   H+ + NADH + Ubiquinone-8 → NAD+ + Ubiquinol-8  (cytosol)
   Genes: WP_013585643.1 or WP_043363079.1

6. NADH dehydrogenase (demethylmenaquinone-8 & 0 protons)
   2-Demethylmenaquinone 8 + H+ + NADH → 2-Demethylmenaquinol 8 + NAD+  (cytosol)
   Genes: WP_013585643.1 or WP_043363079.1

7. NADPH Quinone Reductase (Ubiquinone-8)
   H+ + NADPH + Ubiquinone-8 → NADP+ + Ubiquinol-8  (cytosol)
   Genes: WP_013586253.1 or WP_013586472.1

8. Nitrate reductase (Ubiquinol-8)
   2 H+ [cytosol] + Nitrate [cytosol] + Ubiquinol-8 [cytosol] → H2O [cytosol] + Nitrite [cytosol] + Ubiquinone-8 [cytosol] + 2 H+ [extracellular space]

9. QRr
   H+ + NADPH + Ubiquinone → NADP+ + Ubiquinol  (cytosol)
   Genes: WP_013585565.1

10. Tetrathionate Dehydrogenase ubiquinone 8  periplasm
   Ubiquinol-8 [cytosol] + Tetrathionate [periplasm] → Ubiquinone-8 [cytosol] + 2 H+ [periplasm] + 2 Thiosulfate [periplasm]

11. Thioredoxin reductase (NADPH), EC 1.8.1.9
   H+ + NADPH + Oxidized thioredoxin → NADP+ + Reduced thioredoxin  (cytosol)
   Genes: WP_013584609.1 or WP_013584781.1 or WP_013586371.1

12. CYO1a
   2 H+ [cytosol] + 2 Ferricytochrome c [cytosol] + Ubiquinol [cytosol] → 2 H+ [extracellular space] + 2 Ferrocytochrome c C42H53FeN8O6S2 [cytosol] + Ubiquinone [cytosol]
   Genes: WP_013583167.1 and WP_013583168.1 and WP_013583169.1

13. CYO1b
   0.5 O2 + 2 Ferrocytochrome c C42H53FeN8O6S2 → H2O + 2 Ferricytochrome c  (cytosol)
   Genes: WP_013583166.1 and WP_013583175.1 and WP_013586736.1 and WP_043361752.1